1,4-dihydroxy-2-naphthoate biosynthesis in Salinimicrobium sediminis

Class: Quinol/quinone metabolism. Proteins placed by automatic annotation (unreviewed entries).

Sub-pathway: 1,4-dihydroxy-2-naphthoate from chorismate
Step 2 of 7: 2-succinyl-5-enolpyruvyl-6-hydroxy-3-cyclohexene-1-carboxylic-acid synthase (EC 2.2.1.9). Genes: menD (SAMN06296241_1938, A0A285X7K2)
  isochorismate + 2-oxoglutarate + H(+) = 5-enolpyruvoyl-6-hydroxy-2-succinyl-cyclohex-3-ene-1-carboxylate + CO2 [RHEA:25593]
Step 6 of 7: 1,4-dihydroxy-2-naphthoyl-CoA synthase (EC 4.1.3.36). Genes: menB (SAMN06296241_1934, A0A285X4Z3)
  2-succinylbenzoyl-CoA + H(+) = 1,4-dihydroxy-2-naphthoyl-CoA + H2O [RHEA:26562]
